Bile acid biosynthesis in Chaetops frenatus

Class: Lipid metabolism. Proteins placed by automatic annotation (unreviewed entries).

Other members. Genes: Cyp7a1 (CHAFRE_R03903, A0A7L3E280)
